EMBL GEMs Streptomyces pluripotens MUSC 135: Methylglyoxal Metabolism
Organism: Streptomyces pluripotens MUSC 135
4 reactions and 8 genes.
The model file names no subsystems; reactions are grouped by the subsystem or pathway that their identifiers have in BiGG, VMH, KEGG or MetaCyc, so a group may be only a fragment of its pathway.

reaction | equation | compartment | EC | gene rule | PMID
MGSA: Methylglyoxal synthase | Dihydroxyacetone phosphate → Methylglyoxal + Phosphate | cytosol | 4.2.3.3 | WP_039652339.1 (can also be spontaneous) | -
ALR2: Aldose reductase (methylglyoxal) | H+ + Methylglyoxal + NADPH → Acetol + NADP+ | cytosol | 1.1.1.- | WP_039648115.1 or WP_039655528.1 or WP_043407296.1 | -
LGTHL: Lactoylglutathione lyase | Reduced glutathione + Methylglyoxal → (R)-S-Lactoylglutathione | cytosol | 4.4.1.5 | WP_043433388.1 | -
GLYOX: Hydroxyacylglutathione hydrolase | H2O + (R)-S-Lactoylglutathione → Reduced glutathione + H+ + D-Lactate | cytosol | 3.1.2.6 | WP_039648961.1 or WP_043406672.1 or WP_043435091.1 | -